Organism: Moorena bouillonii PNG. Proteins placed by automatic annotation (unreviewed entries).

Sub-pathway: N(2)-acetyl-L-ornithine from L-glutamate
Step 1 of 4: amino-acid N-acetyltransferase (EC 2.3.1.1); glutamate N-acetyltransferase (EC 2.3.1.35). Genes: argJ (BJP37_23225, A0A1U7N6C2)
  L-glutamate + acetyl-CoA = N-acetyl-L-glutamate + CoA + H(+) [RHEA:24292]
  N(2)-acetyl-L-ornithine + L-glutamate = N-acetyl-L-glutamate + L-ornithine [RHEA:15349]
Step 2 of 4: acetylglutamate kinase (EC 2.7.2.8). Genes: argB (BJP37_12890, A0A1U7N1J8)
  N-acetyl-L-glutamate + ATP = N-acetyl-L-glutamyl 5-phosphate + ADP [RHEA:14629]
Step 3 of 4: N-acetyl-gamma-glutamyl-phosphate reductase (EC 1.2.1.38). Genes: argC (BJP37_17130, A0A1U7NBM9)
  N-acetyl-L-glutamate 5-semialdehyde + phosphate + NADP(+) = N-acetyl-L-glutamyl 5-phosphate + NADPH + H(+) [RHEA:21588]
Step 4 of 4: acetylornithine transaminase (EC 2.6.1.11). Genes: argD (BJP37_16835, A0A1U7N3B3)
  N(2)-acetyl-L-ornithine + 2-oxoglutarate = N-acetyl-L-glutamate 5-semialdehyde + L-glutamate [RHEA:18049]

Sub-pathway: carbamoyl phosphate from bicarbonate
Step 1 of 1: carbamoyl-phosphate synthase (glutamine-hydrolyzing) (EC 6.3.5.5). Genes: carA (BJP37_16330, A0A1U7N328)
  hydrogencarbonate + L-glutamine + 2 ATP + H2O = carbamoyl phosphate + L-glutamate + 2 ADP + phosphate + 2 H(+) [RHEA:18633]
  L-glutamine + H2O = L-glutamate + NH4(+) [RHEA:15889]
Step 1 of 1: carbamoyl-phosphate synthase (glutamine-hydrolyzing) (EC 6.3.5.5); carbamoyl-phosphate synthase (ammonia) (EC 6.3.4.16). Genes: carB (BJP37_23765, A0A1U7N6Q4)
  hydrogencarbonate + L-glutamine + 2 ATP + H2O = carbamoyl phosphate + L-glutamate + 2 ADP + phosphate + 2 H(+) [RHEA:18633]
  hydrogencarbonate + NH4(+) + 2 ATP = carbamoyl phosphate + 2 ADP + phosphate + 2 H(+) [RHEA:18029]

Sub-pathway: L-arginine from L-ornithine and carbamoyl phosphate
Step 2 of 3: argininosuccinate synthase (EC 6.3.4.5). Genes: argG (BJP37_29365, A0A1U7N9A4)
  L-citrulline + L-aspartate + ATP = 2-(N(omega)-L-arginino)succinate + AMP + diphosphate + H(+) [RHEA:10932]
Step 3 of 3: argininosuccinate lyase (EC 4.3.2.1). Genes: argH (BJP37_22510, A0A1U7NBV9)
  2-(N(omega)-L-arginino)succinate = fumarate + L-arginine [RHEA:24020]

Pathway: L-arginine biosynthesis (amino-acid biosynthesis) in Moorena bouillonii PNG.
